L-lysine biosynthesis via DAP pathway in Corynebacterium incognitum

Class: Amino-acid biosynthesis. Proteins placed by automatic annotation (unreviewed entries).

Sub-pathway: (S)-tetrahydrodipicolinate from L-aspartate
Step 1 of 4: aspartate kinase (EC 2.7.2.4). Genes: H0194_06530 (A0A7G7CMD4)
  L-aspartate + ATP = 4-phospho-L-aspartate + ADP [RHEA:23776]
Step 2 of 4: aspartate-semialdehyde dehydrogenase (EC 1.2.1.11). Genes: asd (H0194_06535, A0A7G7CMD5)
  L-aspartate 4-semialdehyde + phosphate + NADP(+) = 4-phospho-L-aspartate + NADPH + H(+) [RHEA:24284]
Step 3 of 4: 4-hydroxy-tetrahydrodipicolinate synthase (EC 4.3.3.7). Genes: dapA (H0194_01375, A0A7G7CQ69)
  L-aspartate 4-semialdehyde + pyruvate = (2S,4S)-4-hydroxy-2,3,4,5-tetrahydrodipicolinate + H2O + H(+) [RHEA:34171]
Step 4 of 4: 4-hydroxy-tetrahydrodipicolinate reductase (EC 1.17.1.8). Genes: dapB (H0194_01385, A0A7G7CQ70)
  (S)-2,3,4,5-tetrahydrodipicolinate + NADP(+) + H2O = (2S,4S)-4-hydroxy-2,3,4,5-tetrahydrodipicolinate + NADPH + H(+) [RHEA:35331]
  (S)-2,3,4,5-tetrahydrodipicolinate + NAD(+) + H2O = (2S,4S)-4-hydroxy-2,3,4,5-tetrahydrodipicolinate + NADH + H(+) [RHEA:35323]

Sub-pathway: DL-2,6-diaminopimelate from (S)-tetrahydrodipicolinate
Step 1 of 1: diaminopimelate dehydrogenase (EC 1.4.1.16). Genes: H0194_07935 (A0A7G7CN40)
  meso-2,6-diaminopimelate + NADP(+) + H2O = (S)-2-amino-6-oxoheptanedioate + NH4(+) + NADPH + H(+) [RHEA:13561]

Sub-pathway: LL-2,6-diaminopimelate from (S)-tetrahydrodipicolinate (succinylase route)
Step 1 of 3: 2,3,4,5-tetrahydropyridine-2,6-dicarboxylate N-succinyltransferase (EC 2.3.1.117). Genes: dapD (H0194_09755, A0A7G7CNZ6)
  (S)-2,3,4,5-tetrahydrodipicolinate + succinyl-CoA + H2O = (S)-2-succinylamino-6-oxoheptanedioate + CoA [RHEA:17325]

Sub-pathway: DL-2,6-diaminopimelate from LL-2,6-diaminopimelate
Step 1 of 1: diaminopimelate epimerase (EC 5.1.1.7). Genes: dapF (H0194_01260, A0A7G7CQ52)
  (2S,6S)-2,6-diaminopimelate = meso-2,6-diaminopimelate [RHEA:15393]

Sub-pathway: L-lysine from DL-2,6-diaminopimelate
Step 1 of 1: diaminopimelate decarboxylase (EC 4.1.1.20). Genes: lysA (H0194_10095, A0A7G7CP53)
  meso-2,6-diaminopimelate + H(+) = L-lysine + CO2 [RHEA:15101]
